Galactose metabolism in Notothenia coriiceps

Class: Carbohydrate metabolism. Proteins placed by automatic annotation (unreviewed entries).

Member: UDP-glucose--hexose-1-phosphate uridylyltransferase (EC 2.7.7.12). Genes: galt (A0A6I9NXL3)
  alpha-D-galactose 1-phosphate + UDP-alpha-D-glucose = alpha-D-glucose 1-phosphate + UDP-alpha-D-galactose [RHEA:13989]
Member: UDP-glucose 4-epimerase (EC 5.1.3.2); UDP-N-acetylglucosamine 4-epimerase (EC 5.1.3.7). Genes: gale (A0A6I9MYD3)
  UDP-alpha-D-glucose = UDP-alpha-D-galactose [RHEA:22168]
  UDP-N-acetyl-alpha-D-glucosamine = UDP-N-acetyl-alpha-D-galactosamine [RHEA:20517]
Member: aldose 1-epimerase (EC 5.1.3.3). Genes: LOC104946742 (A0A6I9N654)
  alpha-D-galactose = beta-D-galactose [RHEA:28675]
